A KEGG organism pathway
Organism: Vulcanisaeta moutnovskia (Prokaryotes > Archaea > Thermoproteota > Vulcanisaeta)
The steps and any description are KEGG's general ones. This genome's genes are matched to them by orthology.

[Reaction sequence 1]
1) L-Aspartate => 4-Phospho-L-aspartate. ATP + L-Aspartate <=> ADP + 4-Phospho-L-aspartate (R00480, EC 2.7.2.4). Catalysed by aspartate kinase: VMUT_1528.
2) 4-Phospho-L-aspartate => L-Aspartate 4-semialdehyde. L-Aspartate 4-semialdehyde + Orthophosphate + NADP+ <=> 4-Phospho-L-aspartate + NADPH + H+ (R02291, EC 1.2.1.11). Catalysed by aspartate-semialdehyde dehydrogenase: VMUT_1529.
3) L-Aspartate 4-semialdehyde <=> L-Homoserine. L-Homoserine + NAD+ <=> L-Aspartate 4-semialdehyde + NADH + H+ (R01773, EC 1.1.1.3). Catalysed by homoserine dehydrogenase: VMUT_1530. Alternatively: L-Homoserine + NADP+ <=> L-Aspartate 4-semialdehyde + NADPH + H+ (R01775, EC 1.1.1.3). Catalysed by homoserine dehydrogenase: VMUT_1530.
4) L-Homoserine => O-Phospho-L-homoserine. ATP + L-Homoserine <=> ADP + O-Phospho-L-homoserine (R01771, EC 2.7.1.39). Catalysed by homoserine kinase: VMUT_1205.
5) O-Phospho-L-homoserine => L-Threonine. O-Phospho-L-homoserine + H2O <=> L-Threonine + Orthophosphate (R01466, EC 4.2.3.1). Catalysed by threonine synthase: VMUT_0777, VMUT_1531.

[Reaction sequence 2 (genes listed for only part of it)]
1) 3-Phospho-D-glycerate <=> 3-Phosphonooxypyruvate. 3-Phospho-D-glycerate + NAD+ <=> 3-Phosphonooxypyruvate + NADH + H+ (R01513, EC 1.1.1.95). Catalysed by D-3-phosphoglycerate dehydrogenase / 2-oxoglutarate reductase: VMUT_1373, VMUT_2159.
2) 3-Phosphonooxypyruvate <=> O-Phospho-L-serine. Reaction R04173. No gene is listed for this step.
3) O-Phospho-L-serine => L-Serine. O-Phospho-L-serine + H2O <=> L-Serine + Orthophosphate (R00582, EC 3.1.3.3). Catalysed by phosphoserine phosphatase: VMUT_1582.

[Further reactions]
* Glycine <=> L-Serine. 5,10-Methylenetetrahydrofolate + Glycine + H2O <=> Tetrahydrofolate + L-Serine (R00945, EC 2.1.2.1). Catalysed by glycine hydroxymethyltransferase: VMUT_0095.
* L-Serine => Pyruvate. L-Serine <=> Pyruvate + Ammonia (R00220, EC 4.3.1.19). Catalysed by threonine dehydratase: VMUT_1818.
* Betaine aldehyde => Betaine. Betaine aldehyde + NAD+ + H2O <=> Betaine + NADH + 2 H+ (R02565, EC 1.2.1.8). Catalysed by betaine-aldehyde dehydrogenase: VMUT_2307.
* Betaine aldehyde => Betaine. Betaine aldehyde + NADP+ + H2O <=> Betaine + NADPH + 2 H+ (R02566, EC 1.2.1.8). Catalysed by betaine-aldehyde dehydrogenase: VMUT_2307.
* Dihydrolipoylprotein => Lipoylprotein. Dihydrolipoylprotein + NAD+ <=> Lipoylprotein + NADH + H+ (R03815, EC 1.8.1.4). Catalysed by dihydrolipoyl dehydrogenase: VMUT_0947.
* L-Threonine => 2-Oxobutanoate. L-Threonine <=> 2-Oxobutanoate + Ammonia (R00996, EC 4.3.1.19). Catalysed by threonine dehydratase: VMUT_1818.
* L-Serine => L-Tryptophan. L-Serine + Indoleglycerol phosphate <=> L-Tryptophan + D-Glyceraldehyde 3-phosphate + H2O (R02722, EC 4.2.1.20). Catalysed by tryptophan synthase alpha chain: VMUT_1422; tryptophan synthase beta chain: VMUT_0682, VMUT_1421.
* D-Glycerate => 2-Phospho-D-glycerate. D-Glycerate + ATP <=> 2-Phospho-D-glycerate + ADP (R08572, EC 2.7.1.165). Catalysed by glycerate 2-kinase: VMUT_0246.
* 2-Phospho-D-glycerate <=> 3-Phospho-D-glycerate (R01518, EC 5.4.2.11, 5.4.2.12). Catalysed by 2,3-bisphosphoglycerate-dependent phosphoglycerate mutase: VMUT_1314; 2,3-bisphosphoglycerate-independent phosphoglycerate mutase: VMUT_2050.

This pathway is Glycine, serine and threonine metabolism - Vulcanisaeta moutnovskia.
KEGG pathway vmo00260
Class: Metabolism > Amino acid metabolism

[Modules complete in this genome]
* Threonine biosynthesis, aspartate => homoserine => threonine (M00018)
